gibberellin inactivation I (2β-hydroxylation)

Organism: Zea mays Il14H
Source: MaizeGDB_E2P2_Il14H E2P2 pathway table (computationally predicted pathway/genome database)

Identifier: PWY-102
Synonyms: gibberellin 2β-hydroxylation
Pathway class: Gibberellin Degradation; Gibberellin Inactivation; Metabolic Clusters
Evidence in the reference record: experimental
References: PMID 10200325

Summary (from the reference record of this pathway):
General information: At the time of this review, over 130 fully characterized gibberellins (starting with GA1 [PMID 5638147]) have been identified in more than a hundred vascular plant species, seven bacteria and seven fungi [PMID 11986764]. Of these gibberellins only a few have biological activity. Many of the GAs identified early in the history of the discovery of these hormones are the ones which possess the highest biological activity. These include GA1, GA3, GA4, GA5, GA6 and GA7. GA1 is the most active GA for stem elongation in Zea mays and Pisum sativum, while GA4 is the most active GA in Cucurbitaceae and in Arabidopsis thaliana. GA3 (gibberellic acid), on the other hand, has been identified in more than 40 plants and is the major GA in the fungus Gibberella fujikuroi. GA3 is used commercially to promote seed germination, stem elongation and fruit growth. In Lolium, GA5 and GA6 have been shown to enhance flowering, whilst GA1 and GA4 enhanced stem elongation [PMID 12475622]. Gibberellins are diterpenes which, in higher plants, are synthesized in the plastids from glyceraldehyde-3-phosphate and pyruvate via the isopentenyl diphosphate (IPP). They all have either 19 or 20 carbon units grouped into either four or five ring systems (see C20 skeleton and C19 skeleton, respectively). The fifth ring is a lactone ring. GAs containing a tetracyclic ent-gibberellane structure (C20 skeleton) are called C20-GAs, whereas GAs containing a pentacyclic 20-nor-ent-gibberellane structure (C19 skeleton) are called C19-GAs. C20-GAs do not usually have biological activity but can be metabolized to active C19-GAs (note that not all C19-GAs are bioactive). Gibberellins are believed to be synthesized in young tissues of the shoot and also the developing seed. It is uncertain whether young root tissues also produce gibberellins. There is also some evidence that leaves may be the source of some biosynthesis. Active gibberellins show many physiological effects, each depending on the type of gibberellin present as well as the species of plant. Some of the physiological processes stimulated by gibberellins are: i) stimulation of stem elongation by stimulating cell division and elongation, ii) stimulation of bolting/flowering in response to long days, iii) interruption of seed dormancy in plants requiring stratification or light to induce germination, iv) stimulation of enzyme production (α-amylases) in germinating cereal grains for mobilization of seed reserves, v) induction of maleness in dioecious flowers (sex expression), vi) parthenocarpic (seedless) fruit development, and vii) delay of senescence in leaves and citrus fruits. Certain commercial chemicals which are used to stunt growth do so in part because they block the synthesis of gibberellins. Some of these chemicals are phosphon D, amo-1618, cycocel, ancymidol and paclobutrazol (more inhibitors of GA biosynthesis can be found in ). During active growth, the plant will maintain gibberellin homeostasis by metabolizing most gibberellins by rapid hydroxylation to inactive conjugates. Active gibberellin A3 is degraded much slower which helps to explain the symptoms observed in the disease bakanae caused by the rice pathogen Gibberella fujikuroi. This pathogen produces large amounts of GA3 which it secretes. Inactive conjugates might be stored or translocated via the phloem and xylem before their release (activation) at the proper time and in the proper tissue. This pathway and its enzymes: The irreversible deactivation of GAs is achieved by 2β-hydroxylation of the active form. This reaction is performed by dioxygenases known as gibberellin 2-oxidases (GA 2-oxidases) which are essential for effective regulation of GA concentration in planta. In some tissues such as the cotyledons and the testae of some developing seeds, 2β-hydroxylation is pushed further to form a ketone, hence giving rise to compounds known as 'GA-catabolites'. These catabolites appear as dicarboxylic acids with an open lactone ring. It has however been postulated that this open form might be artefactual and the result of the analytical procedure. Study of recombinant GA 2-oxidases expressed in E.coli showed that ketone formation is relatively inefficient and only occurs when the enzymes is present at high concentrations. Deactivation of gibberellins by 2β-hydroxylation is not observed in Gibberella fujikuroi.

Reaction steps:
1. gibberellin A4 + 2-oxoglutarate + dioxygen => gibberellin A34 + succinate + CO2 (EC 1.14.11; RXN-6550)
   no enzyme is linked to this step in the database
2. gibberellin A34 + 2-oxoglutarate + dioxygen => H+ + gibberellin A34-catabolite + succinate + CO2 + H2O (EC 1.14.11; RXN-292)
   no enzyme is linked to this step in the database
3. gibberellin A9 + 2-oxoglutarate + dioxygen => gibberellin A51 + succinate + CO2 (EC 1.14.11; RXN-171)
   no enzyme is linked to this step in the database
4. gibberellin A51 + 2-oxoglutarate + dioxygen => H+ + gibberellin A51-catabolite + succinate + CO2 + H2O (EC 1.14.11; RXN-172)
   no enzyme is linked to this step in the database
5. gibberellin A20 + 2-oxoglutarate + dioxygen => gibberellin A29 + succinate + CO2 (EC 1.14.11; RXN-113)
   no enzyme is linked to this step in the database
6. gibberellin A29 + 2-oxoglutarate + dioxygen => H+ + gibberellin A29-catabolite + succinate + CO2 + H2O (EC 1.14.11; RXN-114)
   no enzyme is linked to this step in the database
7. gibberellin A1 + 2-oxoglutarate + dioxygen => gibberellin A8 + succinate + CO2 (EC 1.14.11.13; RXN-115)
   enzyme: gibberellin 2beta-dioxygenase, encoded by Zm00028ab078150, Zm00028ab122660, Zm00028ab134110, Zm00028ab156310, Zm00028ab255300, Zm00028ab276140, Zm00028ab290030, Zm00028ab291440, Zm00028ab300680, Zm00028ab303400, Zm00028ab347080, Zm00028ab380540, Zm00028ab423630
8. gibberellin A8 + 2-oxoglutarate + dioxygen => H+ + gibberellin A8-catabolite + succinate + CO2 + H2O (EC 1.14.11; RXN-118)
   no enzyme is linked to this step in the database
9. 2 H+ + gibberellin A44 (closed lactone form) + 2-oxoglutarate + dioxygen => gibberellin A98 + succinate + CO2 (EC 1.14.11; RXN-886)
   no enzyme is linked to this step in the database
10. gibberellin A53 + 2-oxoglutarate + dioxygen => gibberellin A97 + succinate + CO2 (EC 1.14.11; RXN-991)
   no enzyme is linked to this step in the database
11. gibberellin A12 + 2-oxoglutarate + dioxygen => gibberellin A110 + succinate + CO2 (EC 1.14.11; RXN-947)
   no enzyme is linked to this step in the database

Genes (13): Zm00028ab078150, Zm00028ab122660, Zm00028ab134110, Zm00028ab156310, Zm00028ab255300, Zm00028ab276140, Zm00028ab290030, Zm00028ab291440, Zm00028ab300680, Zm00028ab303400, Zm00028ab347080, Zm00028ab380540, Zm00028ab423630
